Metabolism of folate and pterines

Organism: Rattus norvegicus
Source: Reactome R-RNO-196757; GO: folic acid metabolic process (GO:0046655)

Inferred computationally, by protein orthology, from the curated human pathway; names of forms and residue numbers follow that pathway's proteins.

Parent pathway: Metabolism of water-soluble vitamins and cofactors

Evidence (PubMed): 11001804, 10466189

Steps, following the curated links (steps without a link are placed after those that make their inputs):

1. FOLR2 binds FOLA
FOLR2 [plasma membrane] + FOLA [extracellular region] -> FOLR2:FOLA [plasma membrane]
Catalysed by: FOLR2 [plasma membrane], folic acid receptor activity
Where:
  FOLA = folate(2-)
  FOLR2:FOLA = complex of FOLR2, FOLA
Evidence (PubMed): 23934049, 4066659, 2605182
Next: step 2

2. FOLR2 transports FOLA from extracellular region to cytosol
FOLR2:FOLA [plasma membrane] -> FOLA [cytosol] + FOLR2 [plasma membrane]
Evidence (PubMed): 23934049, 4066659

3. Cytosolic folate export across the plasma membrane
FOLA [cytosol] + H+ [cytosol] -> H+ [extracellular region] + FOLA [extracellular region]
Catalysed by: Slc46a1 [plasma membrane], folic acid:proton symporter activity
Evidence (PubMed): 17129779, 8662720, 17962486

4. Extracellular folate import across the plasma membrane
H+ [extracellular region] + FOLA [extracellular region] -> FOLA [cytosol] + H+ [cytosol]
Catalysed by: Slc46a1 [plasma membrane], folic acid:proton symporter activity
Evidence (PubMed): 17129779, 8662720, 17962486
Next: step 5, step 6

5. DHFR dimer reduces FOLA to DHF
FOLA + NADPH + H+ -> NADP+ + DHF
Takes place in: cytosol
Catalysed by: DHFR dimer, folate reductase activity
Where:
  DHF = dihydrofolate(2-)
  DHFR dimer = complex of 2 DHFR2
Evidence (PubMed): 6323448, 2248959
Next: step 7

6. DHFR2 reduces FOLA to DHF
FOLA + NADPH + H+ -> NADP+ + DHF
Takes place in: cytosol
Catalysed by: DHFR2, folate reductase activity
Evidence (PubMed): 6323448
Next: step 7

7. DHF is reduced to tetrahydrofolate (THF)
DHF + NADPH + H+ -> NADP+ + THF
Takes place in: cytosol
Catalysed by: DHFR2, folate reductase activity
Where:
  THF = (6S)-5,6,7,8-tetrahydrofolate(2-)
Evidence (PubMed): 6323448, 2248959
Next: step 8, step 19

8. FPGS-2 transforms THF to THFPG
5 ATP + 5 L-Glu + THF -> THFPG + 5 ADP + 5 Pi
Takes place in: cytosol
Catalysed by: FPGS-2, tetrahydrofolylpolyglutamate synthase activity (EC 6.3.2.17)
Where:
  L-Glu = L-glutamate(1-)
  THFPG = tetrahydrofolyl-poly(glutamic acid) macromolecule
Evidence (PubMed): 1409616, 8662720
Next: step 9, step 15

9. MTHFD1 dimer ligates HCOOH to THFPG to form 10-formyl-THFPG
THFPG + HCOOH + ATP -> 10-formyl-THFPG + ADP + Pi
Takes place in: cytosol
Catalysed by: MTHFD1 dimer, formate-tetrahydrofolate ligase activity (EC 6.3.4.3)
Where:
  HCOOH = formate
  10-formyl-THFPG = 10-formyltetrahydrofolyl polyglutamate macromolecule
  MTHFD1 dimer = complex of 2 MTHFD1
Evidence (PubMed): 3871768, 3053686
Next: step 10, step 14

10. MTHFD1 dimer transforms 10-formyl-THFPG to 5,10-methenyl-THFPG
10-formyl-THFPG -> 5,10-methenyl-THFPG + H2O
Takes place in: cytosol
Catalysed by: MTHFD1 dimer, methenyltetrahydrofolate cyclohydrolase activity (EC 3.5.4.9)
Where:
  5,10-methenyl-THFPG = 5,10-methenyltetrahydrofolate polyglutamate macromolecule
Evidence (PubMed): 3871768, 3053686
Next: step 11

11. MTHFD1 dimer dehydrogenates 5,10-methenyl-THFPG to 5,10-methylene-THFPG
5,10-methenyl-THFPG + NADPH + H+ -> NADP+ + 5,10-methylene-THFPG
Takes place in: cytosol
Catalysed by: MTHFD1 dimer, methylenetetrahydrofolate dehydrogenase (NADP+) activity (EC 1.5.1.5)
Where:
  5,10-methylene-THFPG = 5,10-methylenetetrahydrofolate polyglutamate macromolecule
Evidence (PubMed): 3871768, 3053686
Next: step 16

12. 5,10-methyleneTHF polyglutamate + NADP+ <=> 5,10-methenylTHF polyglutamate + NADPH + H+
NADP+ + 5,10-methylene-THFPG -> 5,10-methenyl-THFPG + NADPH + H+
Takes place in: cytosol
Catalysed by: MTHFD1 dimer, methylenetetrahydrofolate dehydrogenase (NADP+) activity (EC 1.5.1.5)
Evidence (PubMed): 3871768, 3053686
Next: step 13

13. 5,10-methenylTHF polyglutamate + H2O <=> 10-formylTHF polyglutamate
5,10-methenyl-THFPG + H2O -> 10-formyl-THFPG
Takes place in: cytosol
Catalysed by: MTHFD1 dimer, methenyltetrahydrofolate cyclohydrolase activity (EC 3.5.4.9)
Evidence (PubMed): 3871768, 3053686
Next: step 14

14. ALDH1L1 dehydrogenates 10-formyl-THFPG to THFPG
NADP+ + 10-formyl-THFPG + H2O -> THFPG + NADPH + CO2 + H+
Takes place in: cytosol
Catalysed by: ALDH1L1 tetramer, aldehyde dehydrogenase (NAD+) activity (EC 1.2.1.3)
Where:
  ALDH1L1 tetramer = complex of 4 phospho-ALDH1L1 (Aldh1l1)
  phospho-ALDH1L1 (Aldh1l1): with O-phosphopantetheine-L-serine at 354
Evidence (PubMed): 20498374, 21238436
Next: step 15

15. SHMT1 tetramer transfers hydroxymethyl group to THFPG to form 5,10-methylene-THFPG
Ser + THFPG -> L-glycine + 5,10-methylene-THFPG
Takes place in: cytosol
Catalysed by: SHMT1 tetramer, aldehyde-lyase activity (active unit: PXLP-SHMT1) (EC 4.1.2)
Where:
  Ser = L-serine zwitterion
  L-glycine = glycine zwitterion
  SHMT1 tetramer = complex of 4 PXLP-SHMT1
  PXLP-SHMT1: with N6-pyridoxal phosphate-L-lysine at 257
Evidence (PubMed): 9753690
Next: step 16

16. MTHFR dimer reduces 5,10-methylene-THFPG to 5-methyl-THFPG
NADPH + 5,10-methylene-THFPG + H+ -> NADP+ + 5-methyl-THFPG
Takes place in: cytosol
Catalysed by: MTHFR dimer, methylenetetrahydrofolate reductase [NAD(P)H] activity (EC 1.5.1.20)
Where:
  5-methyl-THFPG = 5-methyltetrahydrofolyl polyglutamate macromolecule
  MTHFR dimer = complex of 2 MTHFR
Evidence (PubMed): 7726158
Leads on, in another pathway, to: Methionine is reformed (in Cobalamin (Cbl) metabolism)

17. 5,10-methyleneTHF polyglutamate + glycine <=> tetrahydrofolate polyglutamate (THF polyglutamate) + serine
L-glycine + 5,10-methylene-THFPG -> Ser + THFPG
Takes place in: cytosol
Catalysed by: SHMT1 tetramer, aldehyde-lyase activity (active unit: PXLP-SHMT1) (EC 4.1.2)
Evidence (PubMed): 9753690

18. ALDH1L2 dehydrogenates 10-formyl-THFPG to THFPG
H2O + 10-formyl-THFPG + NADP+ -> CO2 + THFPG + H+ + NADPH
Takes place in: mitochondrial matrix
Catalysed by: ADH1L2 tetramer, aldehyde dehydrogenase (NAD+) activity (EC 1.2.1.3)
Where:
  ADH1L2 tetramer = complex of 4 phospho-ALDH1L2 (Aldh1l2)
  phospho-ALDH1L2 (Aldh1l2): with O-phosphopantetheine-L-serine at 375
Evidence (PubMed): 20498374, 21238436

19. SLC25A32 transports THF from cytosol to mitochondrial matrix
THF [cytosol] -> THF [mitochondrial matrix]
Catalysed by: Slc25a32 [mitochondrial inner membrane], folic acid transmembrane transporter activity
Evidence (PubMed): 8662720, 10978331
Next: step 20

20. Mitochondrial FPGS-1 transforms THF to THFPG
6 ATP + THF + 6 L-Glu -> 6 Pi + THFPG + 6 ADP
Takes place in: mitochondrial matrix
Catalysed by: FPGS-1, tetrahydrofolylpolyglutamate synthase activity (EC 6.3.2.17)
Evidence (PubMed): 1409616, 8662720

21. PXLP-K280-SHMT2 tetramer transfers CH2OH group to Gly to form L-Ser
H2O + 5,10-methylene-THF + Gly -> L-Ser + THF
Takes place in: mitochondrial matrix
Catalysed by: PXLP-K280-SHMT2 tetramer [mitochondrial inner membrane], glycine hydroxymethyltransferase activity (EC 2.1.2.1)
Where:
  5,10-methylene-THF = (6R)-5,10-methylenetetrahydrofolate(2-)
  Gly = glycine zwitterion
  L-Ser = L-serine zwitterion
  PXLP-K280-SHMT2 tetramer = complex of 4 PXLP-K280-SHMT2
  PXLP-K280-SHMT2: with N6-pyridoxal phosphate-L-lysine at 280
Evidence (PubMed): 21876188
Follows, from another pathway: SARDH:FAD oxidatively demethylates SARC to Gly (in Choline catabolism)

22. MTHFD1L dimer ligates HCOOH to THF to form 10-formyl-THF
HCOOH + ATP + THF -> Pi + 10-formyl-THF + ADP
Takes place in: mitochondrial matrix
Catalysed by: MTHFD1L dimer, formate-tetrahydrofolate ligase activity (EC 6.3.4.3)
Where:
  10-formyl-THF = (6R)-10-formyltetrahydrofolate(2-)
  MTHFD1L dimer = complex of 2 Mthfd1l
Evidence (PubMed): 16171773, 12937168, 19948730
Next: step 23

23. MTHFD2, D2L oxidise 5,10-methylene-THF to 5,10-methenyl-THF
NAD + 5,10-methylene-THF -> NADH + 5,10-methenyl-THF
Takes place in: mitochondrial matrix
Catalysed by: MTHFD2, D2L, methenyltetrahydrofolate cyclohydrolase activity (EC 3.5.4.9)
Where:
  5,10-methenyl-THF = (6R)-5,10-methenyltetrahydrofolate
  MTHFD2, D2L = any of MTHFD2, Mthfd2l
Evidence (PubMed): 24733394, 21163947, 8218174
Next: step 24

24. MTHFD2, D2L oxidise 5,10-methenyl-THF to 10-formyl-THF
H2O + 5,10-methenyl-THF -> 10-formyl-THF
Takes place in: mitochondrial matrix
Catalysed by: MTHFD2, D2L, methylenetetrahydrofolate dehydrogenase (NAD+) activity (EC 1.5.1.15)
Evidence (PubMed): 24733394, 21163947, 8218174
Next: step 25

25. MTHFD1L transforms 10-formyl-THF to HCOOH and THF
Pi + 10-formyl-THF + ADP -> HCOOH + ATP + THF
Takes place in: mitochondrial matrix
Catalysed by: MTHFD1L dimer, formate-tetrahydrofolate ligase activity (EC 6.3.4.3)
Evidence (PubMed): 16171773, 12937168, 19948730

26. SLC25A32 transports THF from mitochondrial matrix to cytosol
THF [mitochondrial matrix] -> THF [cytosol]
Catalysed by: Slc25a32 [mitochondrial inner membrane], folic acid transmembrane transporter activity
Evidence (PubMed): 8662720, 10978331

27. SLC19A1 transports 5-methyl-THF from extracellular region to cytosol
5-methyl-THF [extracellular region] -> 5-methyl-THF [cytosol]
Catalysed by: Slc19a1 [plasma membrane], folic acid transmembrane transporter activity
Where:
  5-methyl-THF = (6S)-5-methyltetrahydrofolate(2-)
Evidence (PubMed): 10347183, 7852378
Next: step 28

28. FPGS-2 transforms 5-methyl-THF to 5-methyl-THFPG
5 ATP + 5 L-Glu + 5-methyl-THF -> 5-methyl-THFPG + 5 ADP + 5 Pi
Takes place in: cytosol
Catalysed by: FPGS-2, tetrahydrofolylpolyglutamate synthase activity (EC 6.3.2.17)
Evidence (PubMed): 1409616, 8662720
Leads on, in another pathway, to: Methionine is reformed (in Cobalamin (Cbl) metabolism)

29. DHFR dimer binds DHFR inhibitors
DHFR dimer + DHFR inhibitors -> DHFR dimer:DHFR inhibitors
Takes place in: cytosol
Where:
  DHFR inhibitors = any of methotrexate, pemetrexed, trimetrexate, pralatrexate, diflunisal
  methotrexate = methotrexate [Guide to Pharmacology:4815]
  pemetrexed = pemetrexed [Guide to Pharmacology:6837]
  trimetrexate = trimetrexate [Guide to Pharmacology:7613]
  pralatrexate = pralatrexate [Guide to Pharmacology:6840]
  diflunisal = diflunisal [Guide to Pharmacology:7162]
  DHFR dimer:DHFR inhibitors = complex of DHFR dimer, DHFR inhibitors
Evidence (PubMed): 19424049, 33163492, 33053560, 10091649, 23409799, 32658475, 32423175, 17308042

30. MTHFS transforms 5-formyl-THFPG to 5,10-methenyl-THFPG
ATP + 5-formyl-THFPG -> 5,10-methenyl-THFPG + H+ + ADP + Pi
Takes place in: cytosol
Catalysed by: Q5M9F6, 5-formyltetrahydrofolate cyclo-ligase activity (EC 6.3.3.2)
Where:
  5-formyl-THFPG = 5-methyltetrahydrofolyl polyglutamate macromolecule
Evidence (PubMed): 8522195, 3801490

Genes (16): Aldh1l1, Aldh1l2, Dhfr, Folr2, Fpgs, Mthfd1, Mthfd1l, Mthfd2, Mthfd2l, Mthfr, Q5M9F6, Shmt1, Shmt2, Slc19a1, Slc25a32, Slc46a1